Peptidoglycan recycling in Pedobacter hiemivivus

Class: Cell wall biogenesis. Proteins placed by automatic annotation (unreviewed entries).

Member: anhydro-N-acetylmuramic acid kinase (EC 2.7.1.170). Genes: anmK (EZ444_23535, A0A4R0MIU6)
  1,6-anhydro-N-acetyl-beta-muramate + ATP + H2O = N-acetyl-D-muramate 6-phosphate + ADP + H(+) [RHEA:24952]
